Protoporphyrin-IX biosynthesis in Paraburkholderia acidisoli

Class: Porphyrin-containing compound metabolism. Proteins placed by automatic annotation (unreviewed entries).

Sub-pathway: 5-aminolevulinate from L-glutamyl-tRNA(Glu)
Step 1 of 2: glutamyl-tRNA reductase (EC 1.2.1.70). Genes: hemA (FAZ98_12365, A0A7Z2GIP7)
  (S)-4-amino-5-oxopentanoate + tRNA(Glu) + NADP(+) = L-glutamyl-tRNA(Glu) + NADPH + H(+) [RHEA:12344]
Step 2 of 2: glutamate-1-semialdehyde 2,1-aminomutase (EC 5.4.3.8). Genes: hemL (FAZ98_10270, A0A7Z2GHX5)
  (S)-4-amino-5-oxopentanoate = 5-aminolevulinate [RHEA:14265]

Sub-pathway: coproporphyrinogen-III from 5-aminolevulinate
Step 1 of 4: porphobilinogen synthase (EC 4.2.1.24). Genes: hemB (FAZ98_12790, A0A7Z2GJC3)
  2 5-aminolevulinate = porphobilinogen + 2 H2O + H(+) [RHEA:24064]
Step 2 of 4: hydroxymethylbilane synthase (EC 2.5.1.61). Genes: hemC (FAZ98_03615, A0A7Z2JEW5)
  4 porphobilinogen + H2O = hydroxymethylbilane + 4 NH4(+) [RHEA:13185]
Step 4 of 4: uroporphyrinogen decarboxylase (EC 4.1.1.37). Genes: hemE (FAZ98_13910, A0A7Z2GJ27)
  uroporphyrinogen III + 4 H(+) = coproporphyrinogen III + 4 CO2 [RHEA:19865]

Sub-pathway: protoporphyrinogen-IX from coproporphyrinogen-III (AdoMet route)
Step 1 of 1: coproporphyrinogen dehydrogenase (EC 1.3.98.3). Genes: hemN (FAZ98_10380, A0A7Z2GHW7)
  coproporphyrinogen III + 2 S-adenosyl-L-methionine = protoporphyrinogen IX + 2 5'-deoxyadenosine + 2 L-methionine + 2 CO2 [RHEA:15425]

Sub-pathway: protoporphyrinogen-IX from coproporphyrinogen-III (O2 route)
Step 1 of 1: coproporphyrinogen oxidase (EC 1.3.3.3). Genes: hemF (FAZ98_04150, A0A7Z2JDV5)
  coproporphyrinogen III + O2 + 2 H(+) = protoporphyrinogen IX + 2 CO2 + 2 H2O [RHEA:18257]

Sub-pathway: protoporphyrin-IX from protoporphyrinogen-IX
Step 1 of 1. Genes: FAZ98_01865 (A0A7Z2JEK3)
  protoporphyrinogen IX + 3 A = protoporphyrin IX + 3 AH2 [RHEA:62000]
